Organism: Corynebacterium hylobatis. Proteins placed by automatic annotation (unreviewed entries).

Sub-pathway: D-glyceraldehyde 3-phosphate and glycerone phosphate from D-glucose
Step 2 of 4: glucose-6-phosphate isomerase (EC 5.3.1.9). Genes: pgi (EAH68_14145, A0A430HUL8)
  alpha-D-glucose 6-phosphate = beta-D-fructose 6-phosphate [RHEA:11816]
Step 3 of 4: 6-phosphofructokinase (EC 2.7.1.11). Genes: pfkA (EAH68_00795, A0A3R9ZG16)
  beta-D-fructose 6-phosphate + ATP = beta-D-fructose 1,6-bisphosphate + ADP + H(+) [RHEA:16109]
Step 4 of 4: fructose-bisphosphate aldolase (EC 4.1.2.13). Genes: EAH68_03280 (A0A430I0P4)
  beta-D-fructose 1,6-bisphosphate = D-glyceraldehyde 3-phosphate + dihydroxyacetone phosphate [RHEA:14729]

Sub-pathway: D-glyceraldehyde 3-phosphate from glycerone phosphate
Step 1 of 1: triose-phosphate isomerase (EC 5.3.1.1). Genes: tpiA (EAH68_07670, A0A3R9ZEC5)
  D-glyceraldehyde 3-phosphate = dihydroxyacetone phosphate [RHEA:18585]

Sub-pathway: pyruvate from D-glyceraldehyde 3-phosphate
Step 2 of 5: phosphoglycerate kinase (EC 2.7.2.3). Genes: pgk (EAH68_07675, A0A430HYN5)
  (2R)-3-phosphoglycerate + ATP = (2R)-3-phospho-glyceroyl phosphate + ADP [RHEA:14801]
Step 3 of 5: phosphoglycerate mutase (2,3-diphosphoglycerate-dependent) (EC 5.4.2.11); phosphoglycerate mutase (2,3-diphosphoglycerate-independent) (EC 5.4.2.12). Genes: gpmA (EAH68_05080, A0A430I058)
  (2R)-2-phosphoglycerate = (2R)-3-phosphoglycerate [RHEA:15901]
Step 4 of 5: phosphopyruvate hydratase (EC 4.2.1.11). Genes: eno (EAH68_02325, A0A430I1X6)
  (2R)-2-phosphoglycerate = phosphoenolpyruvate + H2O [RHEA:10164]
Step 5 of 5: pyruvate kinase (EC 2.7.1.40). Genes: pyk (EAH68_10255, A0A3S0AVI9)
  pyruvate + ATP = phosphoenolpyruvate + ADP + H(+) [RHEA:18157]

Not placed at a step:
Other members. Genes: EAH68_03920 (A0A3S0BIX7), EAH68_13770 (A0A430HUS1)

Pathway: glycolysis (carbohydrate degradation) in Corynebacterium hylobatis.
